IMP biosynthesis via de novo pathway in Stenotrophomonas koreensis

Class: Purine metabolism. Proteins placed by automatic annotation (unreviewed entries).

Sub-pathway: IMP from 5-formamido-1-(5-phospho-D-ribosyl)imidazole-4-carboxamide
Step 1 of 1: IMP cyclohydrolase (EC 3.5.4.10); phosphoribosylaminoimidazolecarboxamide formyltransferase (EC 2.1.2.3). Genes: purH (ABB25_10665, A0A0R0BTN3)
  IMP + H2O = 5-formamido-1-(5-phospho-D-ribosyl)imidazole-4-carboxamide [RHEA:18445]
  (6R)-10-formyltetrahydrofolate + 5-amino-1-(5-phospho-beta-D-ribosyl)imidazole-4-carboxamide = 5-formamido-1-(5-phospho-D-ribosyl)imidazole-4-carboxamide + (6S)-5,6,7,8-tetrahydrofolate [RHEA:22192]

Sub-pathway: N(1)-(5-phospho-D-ribosyl)glycinamide from 5-phospho-alpha-D-ribose 1-diphosphate
Step 1 of 2: amidophosphoribosyltransferase (EC 2.4.2.14). Genes: purF (ABB25_12150, A0A0R0BN00)
  5-phospho-beta-D-ribosylamine + L-glutamate + diphosphate = 5-phospho-alpha-D-ribose 1-diphosphate + L-glutamine + H2O [RHEA:14905]
Step 2 of 2: phosphoribosylamine--glycine ligase (EC 6.3.4.13). Genes: purD (ABB25_10650, A0A0R0BUC2)
  5-phospho-beta-D-ribosylamine + glycine + ATP = N(1)-(5-phospho-beta-D-ribosyl)glycinamide + ADP + phosphate + H(+) [RHEA:17453]

Sub-pathway: N(2)-formyl-N(1)-(5-phospho-D-ribosyl)glycinamide from N(1)-(5-phospho-D-ribosyl)glycinamide (10-formyl THF route)
Step 1 of 1: phosphoribosylglycinamide formyltransferase 1 (EC 2.1.2.2). Genes: purN (ABB25_10090, A0A0R0BUU8)
  N(1)-(5-phospho-beta-D-ribosyl)glycinamide + (6R)-10-formyltetrahydrofolate = N(2)-formyl-N(1)-(5-phospho-beta-D-ribosyl)glycinamide + (6S)-5,6,7,8-tetrahydrofolate + H(+) [RHEA:15053]

Sub-pathway: N(2)-formyl-N(1)-(5-phospho-D-ribosyl)glycinamide from N(1)-(5-phospho-D-ribosyl)glycinamide (formate route)
Step 1 of 1: phosphoribosylglycinamide formyltransferase 2 (EC 6.3.1.21). Genes: purT (ABB25_02610, A0A0R0C102)
  N(1)-(5-phospho-beta-D-ribosyl)glycinamide + formate + ATP = N(2)-formyl-N(1)-(5-phospho-beta-D-ribosyl)glycinamide + ADP + phosphate + H(+) [RHEA:24829]

Sub-pathway: 5-amino-1-(5-phospho-D-ribosyl)imidazole from N(2)-formyl-N(1)-(5-phospho-D-ribosyl)glycinamide
Step 1 of 2: phosphoribosylformylglycinamidine synthase (EC 6.3.5.3). Genes: purL (ABB25_11155, A0A0R0BR49)
  N(2)-formyl-N(1)-(5-phospho-beta-D-ribosyl)glycinamide + L-glutamine + ATP + H2O = 2-formamido-N(1)-(5-O-phospho-beta-D-ribosyl)acetamidine + L-glutamate + ADP + phosphate + H(+) [RHEA:17129]
Step 2 of 2: phosphoribosylformylglycinamidine cyclo-ligase (EC 6.3.3.1). Genes: ABB25_10100 (A0A0R0BJN4)
  2-formamido-N(1)-(5-O-phospho-beta-D-ribosyl)acetamidine + ATP = 5-amino-1-(5-phospho-beta-D-ribosyl)imidazole + ADP + phosphate + H(+) [RHEA:23032]

Sub-pathway: 5-amino-1-(5-phospho-D-ribosyl)imidazole-4-carboxylate from 5-amino-1-(5-phospho-D-ribosyl)imidazole (N5-CAIR route)
Step 1 of 2: 5-(carboxyamino)imidazole ribonucleotide synthase (EC 6.3.4.18). Genes: purK (ABB25_08550, A0A0R0BLL3)
  5-amino-1-(5-phospho-beta-D-ribosyl)imidazole + hydrogencarbonate + ATP = 5-carboxyamino-1-(5-phospho-D-ribosyl)imidazole + ADP + phosphate + 2 H(+) [RHEA:19317]
Step 2 of 2: 5-(carboxyamino)imidazole ribonucleotide mutase (EC 5.4.99.18). Genes: purE (ABB25_08545, A0A0R0BYF0)
  5-carboxyamino-1-(5-phospho-D-ribosyl)imidazole + H(+) = 5-amino-1-(5-phospho-D-ribosyl)imidazole-4-carboxylate [RHEA:13193]

Sub-pathway: 5-amino-1-(5-phospho-D-ribosyl)imidazole-4-carboxamide from 5-amino-1-(5-phospho-D-ribosyl)imidazole-4-carboxylate
Step 1 of 2: phosphoribosylaminoimidazolesuccinocarboxamide synthase (EC 6.3.2.6). Genes: purC (ABB25_10435, A0A0R0BIC1)
  5-amino-1-(5-phospho-D-ribosyl)imidazole-4-carboxylate + L-aspartate + ATP = (2S)-2-[5-amino-1-(5-phospho-beta-D-ribosyl)imidazole-4-carboxamido]succinate + ADP + phosphate + 2 H(+) [RHEA:22628]
Step 2 of 2: adenylosuccinate lyase (EC 4.3.2.2). Genes: ABB25_08895 (A0A0R0BLA5)
  (2S)-2-[5-amino-1-(5-phospho-beta-D-ribosyl)imidazole-4-carboxamido]succinate = 5-amino-1-(5-phospho-beta-D-ribosyl)imidazole-4-carboxamide + fumarate [RHEA:23920]
  N(6)-(1,2-dicarboxyethyl)-AMP = fumarate + AMP [RHEA:16853]

Sub-pathway: formate from 10-formyl-5,6,7,8-tetrahydrofolate
Step 1 of 1: formyltetrahydrofolate deformylase (EC 3.5.1.10). Genes: purU (ABB25_04845, A0A0R0BQ14)
  (6R)-10-formyltetrahydrofolate + H2O = (6S)-5,6,7,8-tetrahydrofolate + formate + H(+) [RHEA:19833]
